Organism: Paenibacillus methanolicus. Proteins placed by automatic annotation (unreviewed entries).

Sub-pathway: acetyl-CoA from acetate
Step 1 of 2: acetate kinase (EC 2.7.2.1). Genes: ackA (BCM02_102279, A0A5S5CHM1)
  acetate + ATP = acetyl phosphate + ADP [RHEA:11352]

Pathway: acetyl-CoA biosynthesis (metabolic intermediate biosynthesis) in Paenibacillus methanolicus.
